EMBL GEMs Mycobacterium colombiense CECT 3035: Cofactor and Prosthetic Group Biosynthesis
Organism: Mycobacterium colombiense CECT 3035
108 reactions and 95 genes.
The model file names no subsystems; reactions are grouped by the subsystem or pathway that their identifiers have in BiGG, VMH, KEGG or MetaCyc, so a group may be only a fragment of its pathway.

- Chorismate + L-Glutamine -> 4-amino-4-deoxychorismate + L-Glutamate in the cytosol. 4-amino-4-deoxychorismate synthase (EC 2.6.1.85), encoded by MCOL_RS10180 [WP_007771639_1] and MCOL_RS24385 [WP_007776873_1].
- 4-amino-4-deoxychorismate -> 4-Aminobenzoate + H+ + Pyruvate in the cytosol. 4-aminobenzoate synthase (EC 4.1.3.38), encoded by mltG [WP_007774430_1] or MCOL_RS26020 [WP_007777656_1].
- 4-Aminobenzoate + 6-hydroxymethyl-dihydropterin pyrophosphate -> Dihydropteroate + Diphosphate in the cytosol. Dihydropteroate synthase (EC 2.5.1.15), encoded by folP [WP_007773694_1] or WP_040630640.1.
- ATP + Dihydropteroate + L-Glutamate -> ADP + 7,8-Dihydrofolate + H+ + Phosphate in the cytosol. Dihydrofolate synthase (EC 6.3.2.17), encoded by WP_085977802.1.
- 7,8-Dihydrofolate + H+ + NADPH <-> NADP+ + 5,6,7,8-Tetrahydrofolate in the cytosol. Dihydrofolate reductase (EC 1.5.1.3), encoded by MCOL_RS13330 [WP_007772560_1] or MCOL_RS20720 [WP_007775012_1].
- Glyceraldehyde 3-phosphate + H+ + Pyruvate -> CO2 + 1-deoxy-D-xylulose 5-phosphate in the cytosol. 1-deoxy-D-xylulose 5-phosphate synthase (EC 2.2.1.7), encoded by dxs [WP_007774848_1].
- 1-deoxy-D-xylulose 5-phosphate + H+ + NADPH -> 2-C-methyl-D-erythritol 4-phosphate + NADP+ in the cytosol. 1-deoxy-D-xylulose reductoisomerase (EC 1.1.1.267), encoded by WP_040631484.1.
- 2-C-methyl-D-erythritol 4-phosphate + CTP + H+ -> 4-(cytidine 5'-diphospho)-2-C-methyl-D-erythritol + Diphosphate in the cytosol. 2-C-methyl-D-erythritol 4-phosphate cytidylyltransferase (EC 2.7.7.60), encoded by ispD [WP_007772361_1].
- 4-(cytidine 5'-diphospho)-2-C-methyl-D-erythritol + ATP -> 2-phospho-4-(cytidine 5'-diphospho)-2-C-methyl-D-erythritol + ADP + H+ in the cytosol. 4-(cytidine 5'-diphospho)-2-C-methyl-D-erythritol kinase (EC 2.7.1.148), no gene assigned.
- 2-phospho-4-(cytidine 5'-diphospho)-2-C-methyl-D-erythritol -> 2-C-methyl-D-erythritol 2,4-cyclodiphosphate + CMP in the cytosol. 2-C-methyl-D-erythritol 2,4-cyclodiphosphate synthase (EC 4.6.1.12), encoded by ispF [WP_007772362_1].
- 2-C-methyl-D-erythritol 2,4-cyclodiphosphate + NADH -> 1-hydroxy-2-methyl-2-(E)-butenyl 4-diphosphate + H2O + NAD+ in the cytosol. 2C-methyl-D-erythritol 2,4 cyclodiphosphate dehydratase, encoded by ispG [WP_007775268_1].
- H+ + 1-hydroxy-2-methyl-2-(E)-butenyl 4-diphosphate + NADH -> Dimethylallyl diphosphate + H2O + NAD+ in the cytosol. 1-hydroxy-2-methyl-2-(E)-butenyl 4-diphosphate reductase (dmpp) (EC 1.17.1.2), encoded by rpsA [WP_007776137_1] or MCOL_RS23785 [WP_040631925_1].
- Dimethylallyl diphosphate + Isopentenyl diphosphate -> Geranyl diphosphate + Diphosphate in the cytosol. Dimethylallyltranstransferase (EC 2.5.1.1), encoded by idsA2 [WP_007770745_1] or MCOL_RS21885 [WP_052002572_1].
- Geranyl diphosphate + Isopentenyl diphosphate -> Farnesyl diphosphate + Diphosphate in the cytosol. Geranyltranstransferase (EC 2.5.1.10), encoded by idsA2 [WP_007770745_1] or MCOL_RS23890 [WP_007776629_1] or MCOL_RS21895 [WP_040631527_1] or MCOL_RS21885 [WP_052002572_1].
- Farnesyl diphosphate + 5 Isopentenyl diphosphate -> All-trans-Octaprenyl diphosphate + 5 Diphosphate in the cytosol. Octaprenyl pyrophosphate synthase (EC 2.5.1.90), encoded by grcC1 [WP_007768072_1].
- 1,4-Dihydroxy-2-naphthoate + All-trans-Octaprenyl diphosphate -> 2-Demethylmenaquinone 8 + CO2 + H+ + Diphosphate in the cytosol. 1,4-dihydroxy-2-naphthoate octaprenyltransferase, encoded by MCOL_RS00665 [WP_007768151_1].
- 2-Demethylmenaquinone 8 + S-Adenosyl-L-methionine -> S-Adenosyl-L-homocysteine + H+ + Menaquinone 8 in the cytosol. S-adenosylmethione:2-demethylmenaquinone methyltransferase, encoded by rraA [WP_007771858_1] or MCOL_RS19185 [WP_007774363_1].
- Isopentenyl diphosphate <-> Dimethylallyl diphosphate in the cytosol. Isopentenyl-diphosphate D-isomerase (EC 5.3.3.2), encoded by fni [WP_040631531_1].
- H+ + 1-hydroxy-2-methyl-2-(E)-butenyl 4-diphosphate + NADH -> H2O + Isopentenyl diphosphate + NAD+ in the cytosol. 1-hydroxy-2-methyl-2-(E)-butenyl 4-diphosphate reductase (ipdp) (EC 1.17.1.2), encoded by rpsA [WP_007776137_1] or MCOL_RS23785 [WP_040631925_1].
- 1-deoxy-D-xylulose 5-phosphate + NAD+ + O-Phospho-4-hydroxy-L-threonine -> CO2 + H+ + 2 H2O + NADH + Pyridoxine 5'-phosphate + Phosphate in the cytosol. Pyridoxine 5'-phosphate synthase, no gene assigned.
- O2 + Pyridoxine 5'-phosphate -> Hydrogen peroxide + Pyridoxal 5'-phosphate in the cytosol. Pyridoxine 5'-phosphate oxidase (EC 1.4.3.5), encoded by WP_040631991.1.
- L-Alanine + Pyridoxal 5'-phosphate -> Pyridoxamine 5'-phosphate + Pyruvate in the cytosol. Alanine transaminase, no gene assigned.
- H2O + O2 + Pyridoxamine 5'-phosphate -> Hydrogen peroxide + Ammonium + Pyridoxal 5'-phosphate in the cytosol. Pyridoxamine 5'-phosphate oxidase (EC 1.4.3.5), encoded by WP_040631991.1.
- H2O + Pyridoxal 5'-phosphate -> Phosphate + Pyridoxal in the cytosol. Pyridoxal 5-phosphate phosphatase (EC 3.1.3.74), encoded by MCOL_RS11150 [WP_007771904_1].
- ATP + Pyridoxal -> ADP + H+ + Pyridoxal 5'-phosphate in the cytosol. Pyridoxal kinase (EC 2.7.1.35), no gene assigned.
- H2O + Pyridoxine 5'-phosphate -> Phosphate + Pyridoxine in the cytosol. Pyridoxine 5-phosphate phosphatase (EC 3.1.3.74), encoded by MCOL_RS11150 [WP_007771904_1].
- ATP + L-Cysteine + 1-deoxy-D-xylulose 5-phosphate + L-Tyrosine -> 4-Methyl-5-(2-phosphoethyl)-thiazole + L-Alanine + AMP + CO2 + H+ + H2O + Diphosphate + 4-Hydroxy-benzyl alcohol in the cytosol. Thiazole phosphate synthesis, encoded by thiG [WP_007768474_1] or thiO [WP_007768483_1].
- 2-Methyl-4-amino-5-hydroxymethylpyrimidine diphosphate + 4-Methyl-5-(2-phosphoethyl)-thiazole + H+ -> Diphosphate + Thiamin monophosphate in the cytosol. Thiamine-phosphate diphosphorylase (EC 2.5.1.3), encoded by thiE [WP_040629341_1].
- ATP + Thiamin monophosphate -> ADP + Thiamine diphosphate in the cytosol. Thiamine-phosphate kinase (EC 2.7.4.16), encoded by WP_007775483.1.
- 2-Oxoglutarate + H+ + Thiamine diphosphate -> CO2 + Succinate semialdehyde-thiamin diphosphate anion in the cytosol. 2-oxoglutarate decarboxylase (EC 4.1.1.71), encoded by menD [WP_007768089_1].
- Isochorismate + Succinate semialdehyde-thiamin diphosphate anion -> 2-Succinyl-6-hydroxy-2,4-cyclohexadiene-1-carboxylate + Pyruvate + Thiamine diphosphate in the cytosol. 2-succinyl-6-hydroxy-2,4-cyclohexadiene 1-carboxylate synthase, encoded by menD [WP_007768089_1].
- 2-Succinyl-6-hydroxy-2,4-cyclohexadiene-1-carboxylate -> H2O + O-Succinylbenzoate in the cytosol. O-succinylbenzoate-CoA synthase (EC 4.2.1.113), encoded by WP_007768094.1.
- ATP + CoA + O-Succinylbenzoate -> AMP + Diphosphate + O-Succinylbenzoyl-CoA in the cytosol. O-succinylbenzoate-CoA ligase (EC 6.2.1.26), encoded by fadD5 [WP_040629599_1] or WP_085977767.1.
- O-Succinylbenzoyl-CoA -> CoA + 1,4-Dihydroxy-2-naphthoate in the cytosol. Naphthoate synthase (EC 4.1.3.36), encoded by MCOL_RS00595 [WP_007768114_1] or MCOL_RS09800 [WP_007771501_1] or MCOL_RS10110 [WP_007771594_1].
- ATP + L-Cysteine + L-Glutamate -> ADP + Gamma-L-Glutamyl-L-cysteine + H+ + Phosphate in the cytosol. Gamma-glutamylcysteine synthetase (EC 6.3.2.2), encoded by egtA [WP_007772142_1].
- ATP + Gamma-L-Glutamyl-L-cysteine + Glycine -> ADP + Reduced glutathione + H+ + Phosphate in the cytosol. Glutathione synthetase (EC 6.3.2.3), no gene assigned.
- Oxidized glutathione + H+ + NADPH <-> 2 Reduced glutathione + NADP+ in the cytosol. Glutathione oxidoreductase (EC 1.8.1.7), encoded by mtr [WP_007775157_1].
- ATP + L-Glutamate + TRNA (Glu) -> AMP + L-Glutamyl-tRNA(Glu) + Diphosphate in the cytosol. Glutamyl-tRNA synthetase (EC 6.1.1.24), no gene assigned.
- L-Glutamyl-tRNA(Glu) + H+ + NADPH -> L-Glutamate 1-semialdehyde + NADP+ + TRNA (Glu) in the cytosol. Glutamyl-tRNA reductase (EC 1.2.1.70), encoded by MCOL_RS00800 [WP_007768217_1].
- L-Glutamate 1-semialdehyde <-> 5-Amino-4-oxopentanoate in the cytosol. Glutamate-1-semialdehyde aminotransferase (EC 5.4.3.8), no gene assigned.
- 2 5-Amino-4-oxopentanoate -> H+ + 2 H2O + Porphobilinogen in the cytosol. Porphobilinogen synthase (EC 4.2.1.24), encoded by hemB [WP_007768210_1].
- H2O + 4 Porphobilinogen -> Hydroxymethylbilane + 4 Ammonium in the cytosol. Hydroxymethylbilane synthase (EC 4.3.1.8), encoded by hemC [WP_007768215_1].
- Hydroxymethylbilane -> H2O + Uroporphyrinogen III in the cytosol. Uroporphyrinogen-III synthase (EC 4.2.1.75), encoded by MCOL_RS00790 [WP_007768213_1].
- 4 H+ + Uroporphyrinogen III -> 4 CO2 + Coproporphyrinogen III in the cytosol. Uroporphyrinogen decarboxylase (uroporphyrinogen III) (EC 4.1.1.37), encoded by hemE [WP_007774840_1].
- Coproporphyrinogen III + 2 H+ + O2 -> 2 CO2 + 2 H2O + Protoporphyrinogen IX in the cytosol. Coproporphyrinogen oxidase (O2 required) (EC 1.3.3.3), encoded by hemW [WP_007769886_1].
- 1.5 O2 + Protoporphyrinogen IX -> 3 H2O + Protoporphyrin in the cytosol. Protoporphyrinogen oxidase (aerobic) (EC 1.3.3.4), encoded by prmC [WP_007773877_1] or MCOL_RS20340 [WP_007774839_1].
- Fe2+ + Protoporphyrin -> 2 H+ + Protoheme in the cytosol. Ferrochelatase (EC 4.99.1.1), encoded by WP_007774245.1.
- L-Glutamate + 2-Oxo-3-hydroxy-4-phosphobutanoate <-> 2-Oxoglutarate + O-Phospho-4-hydroxy-L-threonine in the cytosol. O-Phospho-4-hydroxy-L-threonine:2-oxoglutarate aminotransferase (EC 2.6.1.52), encoded by WP_007777137.1.
- H2O + O-Phospho-4-hydroxy-L-threonine -> 4-Hydroxy-L-threonine + Phosphate in the cytosol. 4-Hydroxy-L-threonine synthase (EC 4.2.3.1), encoded by thrC [WP_007773872_1].
- 4-Hydroxy-L-threonine + ATP -> ADP + H+ + O-Phospho-4-hydroxy-L-threonine in the cytosol. 4-Hydroxy-L-threonine kinase (EC 2.7.1), no gene assigned.
- 2-Demethylmenaquinol 8 + S-Adenosyl-L-methionine -> S-Adenosyl-L-homocysteine + H+ + Menaquinol 8 in the cytosol. S-adenosylmethione:2-demthylmenaquinole methyltransferase (menaquinone 8) (EC 2.1.1.163), encoded by MCOL_RS01725 [WP_007768697_1] or MCOL_RS15820 [WP_007773340_1] or MCOL_RS19185 [WP_007774363_1].
- L-Aspartate + H+ -> Beta-Alanine + CO2 in the cytosol. Aspartate 1-decarboxylase (EC 4.1.1.15), encoded by panD [WP_007772317_1].
- Beta-Alanine + ATP + (R)-Pantoate -> AMP + H+ + (R)-Pantothenate + Diphosphate in the cytosol. Pantothenate synthase (EC 6.3.2.1), no gene assigned.
- ATP + (R)-Pantothenate -> D-4'-Phosphopantothenate + ADP + H+ in the cytosol. Pantothenate kinase (EC 2.7.1.33), encoded by MCOL_RS12580 [WP_007772318_1] or coaA [WP_007776625_1].
- D-4'-Phosphopantothenate + CTP + L-Cysteine -> N-((R)-4-Phosphopantothenoyl)-L-cysteine + CMP + H+ + Diphosphate in the cytosol. Phosphopantothenate-cysteine ligase (EC 6.3.2.5), encoded by coaBC [WP_007774375_1].
- N-((R)-4-Phosphopantothenoyl)-L-cysteine + H+ -> CO2 + Pantetheine 4'-phosphate in the cytosol. Phosphopantothenoylcysteine decarboxylase (EC 4.1.1.36), encoded by coaBC [WP_007774375_1].
- ATP + H+ + Pantetheine 4'-phosphate -> Dephospho-CoA + Diphosphate in the cytosol. Pantetheine-phosphate adenylyltransferase (EC 2.7.7.3), encoded by coaD [WP_007775424_1].
- ATP + Dephospho-CoA -> ADP + CoA + H+ in the cytosol. Dephospho-CoA kinase (EC 2.7.1.24), encoded by coaE [WP_007776134_1].
- L-Aspartate + Fumarate -> H+ + Iminoaspartate + Succinate in the cytosol. L-aspartate oxidase (EC 1.5.99), encoded by MCOL_RS23125 [WP_007776221_1].
- Dihydroxyacetone phosphate + Iminoaspartate -> 2 H2O + Phosphate + Quinolinate in the cytosol. Quinolinate synthase (EC 2.5.1.72), encoded by nadA [WP_007776223_1].
- 2 H+ + 5-Phospho-alpha-D-ribose 1-diphosphate + Quinolinate -> CO2 + Nicotinate D-ribonucleotide + Diphosphate in the cytosol. Nicotinate-nucleotide diphosphorylase (carboxylating) (EC 2.4.2.19), encoded by nadC [WP_007776218_1].
- L-Cysteine + Dethiobiotin -> L-Alanine + Biotin + 2 H+ in the cytosol. Biotin synthase (ala-L producing), encoded by bioB [WP_007776234_1].
- Dethiobiotin + 2 Sulfur <-> Biotin + Hydrogen sulfide in the cytosol. Biotin synthase (EC 2.8.1.6), encoded by bioB [WP_007776234_1].
- ATP + Cobinamide + H+ <-> Adenosyl cobinamide + Inorganic triphosphate in the cytosol. Cobinamide adenyltransferase (EC 2.5.1.17), encoded by cobO [WP_007775141_1].
- ATP + Cob(I)alamin + H+ <-> Adenosylcobalamin + Inorganic triphosphate in the cytosol. Cob(I)alamin adenosyltransferase (EC 2.5.1.17), encoded by cobO [WP_007775141_1].
- ATP + Cobinamide + H2O -> Adenosyl cobinamide + Phosphate + Diphosphate in the cytosol. Cobinamide adenyltransferase, no gene assigned.
- ATP + Cob(I)alamin + H2O -> Adenosylcobalamin + Phosphate + Diphosphate in the cytosol. Cob(I)alamin adenosyltransferase (EC 2.5.1.17), no gene assigned.
- Chorismate -> 4-Hydroxybenzoate + Pyruvate in the cytosol. Chorismate pyruvate lyase (EC 4.1.3.40), no gene assigned.
- D-Ribulose 5-phosphate -> 3,4-dihydroxy-2-butanone 4-phosphate + Formate + H+ in the cytosol. 3,4-Dihydroxy-2-butanone-4-phosphate synthase (EC 4.1.99.12), no gene assigned.
- 4-(1-D-Ribitylamino)-5-aminouracil + 3,4-dihydroxy-2-butanone 4-phosphate -> 6,7-Dimethyl-8-(1-D-ribityl)lumazine + 2 H2O + Phosphate in the cytosol. Riboflavin synthase (EC 2.5.1.78), encoded by ribH [WP_007774332_1] and MCOL_RS19150 [WP_007774354_1].
- 2 6,7-Dimethyl-8-(1-D-ribityl)lumazine -> 4-(1-D-Ribitylamino)-5-aminouracil + Riboflavin in the cytosol. Riboflavin synthase (EC 2.5.1.9), encoded by ribH [WP_007774332_1] and MCOL_RS19150 [WP_007774354_1].
- ATP + Riboflavin -> ADP + FMN + H+ in the cytosol. Riboflavin kinase (EC 2.7.1.26), encoded by MCOL_RS20870 [WP_040631457_1].
- ATP + FMN + H+ -> FAD + Diphosphate in the cytosol. FMN adenylyltransferase (EC 2.7.7.2), encoded by MCOL_RS20870 [WP_040631457_1].
- FMN + H+ + NADH -> Reduced FMN + NAD+ in the cytosol. FMN reductase (EC 1.5.1.42), encoded by MCOL_RS06970 [WP_007770670_1] or MCOL_RS22105 [WP_040631542_1].
- FMN + H+ + NADPH -> Reduced FMN + NADP+ in the cytosol. FMN reductase (EC 1.5.1.39), encoded by MCOL_RS22105 [WP_040631542_1].
- D-Erythrose 4-phosphate + H2O + NAD+ <-> 4-Phospho-D-erythronate + 2 H+ + NADH in the cytosol. Erythrose 4-phosphate dehydrogenase (EC 1.2.1.72), no gene assigned.
- 4-Phospho-D-erythronate + NAD+ <-> H+ + NADH + 2-Oxo-3-hydroxy-4-phosphobutanoate in the cytosol. Erythronate 4-phosphate (4per) dehydrogenase (EC 1.1.1.290), no gene assigned.
- ATP + GDP -> AMP + H+ + Guanosine 3',5'-bis(diphosphate) in the cytosol. GDP diphosphokinase (EC 2.7.6.5), no gene assigned.
- H2O + Guanosine 3',5'-bis(diphosphate) -> GDP + Diphosphate in the cytosol. Guanosine-3',5'-bis(diphosphate) 3'-diphosphatase (EC 3.1.7.2), encoded by MCOL_RS24165 [WP_007776768_1].
- GTP + H2O -> 2-Amino-4-hydroxy-6-(erythro-1,2,3-trihydroxypropyl)dihydropteridine triphosphate + Formate + H+ in the cytosol. GTP cyclohydrolase I (EC 3.5.4.16), encoded by folE [WP_007772309_1].
- 2-Amino-4-hydroxy-6-(erythro-1,2,3-trihydroxypropyl)dihydropteridine triphosphate + H2O -> Dihydroneopterin monophosphate + H+ + Diphosphate in the cytosol. Dihydroneopterin triphosphate pyrophosphatase (EC 3.6.1.67), encoded by MCOL_RS17150 [WP_007773752_1] or MCOL_RS19750 [WP_007774555_1].
- Dihydroneopterin monophosphate + H2O -> Dihydroneopterin + Phosphate in the cytosol. Dihydroneopterin monophosphate dephosphorylase (EC 3.6.1.-), encoded by MCOL_RS17150 [WP_007773752_1] or WP_080598534.1.
- Dihydroneopterin <-> 6-hydroxymethyl dihydropterin + Glycolaldehyde in the cytosol. Dihydroneopterin aldolase reversible (EC 4.1.2.25), encoded by folB [WP_007772311_1].
- 6-hydroxymethyl dihydropterin + ATP -> 6-hydroxymethyl-dihydropterin pyrophosphate + AMP + H+ in the cytosol. 6-hydroxymethyl-dihydropterin pyrophosphokinase (EC 2.7.6.3), no gene assigned.
- GTP + 3 H2O -> 2,5-Diamino-6-(ribosylamino)-4-(3H)-pyrimidinone 5'-phosphate + Formate + 2 H+ + Diphosphate in the cytosol. GTP cyclohydrolase II (25drapp) (EC 3.5.4.25), no gene assigned.
- 2,5-Diamino-6-(ribosylamino)-4-(3H)-pyrimidinone 5'-phosphate + H+ + H2O -> 5-Amino-6-(5'-phosphoribosylamino)uracil + Ammonium in the cytosol. Diaminohydroxyphosphoribosylaminopryrimidine deaminase (25drapp) (EC 3.5.4.26), encoded by ribD [WP_007774359_1].
- 5-Amino-6-(5'-phosphoribosylamino)uracil + H+ + NADPH -> 5-Amino-6-(5'-phosphoribitylamino)uracil + NADP+ in the cytosol. 5-amino-6-(5-phosphoribosylamino)uracil reductase (EC 1.1.1.193), encoded by MCOL_RS20310 [WP_007774830_1].
- 5-Amino-6-(5'-phosphoribitylamino)uracil + H2O -> 4-(1-D-Ribitylamino)-5-aminouracil + Phosphate in the cytosol. Pyrimidine phosphatase (EC 3.1.3.-), no gene assigned.
- ATP + GTP -> AMP + Guanosine 3'-diphosphate 5'-triphosphate + H+ in the cytosol. GTP diphosphokinase (EC 2.7.6.5), encoded by MCOL_RS19635 [WP_007774495_1].
- Guanosine 3'-diphosphate 5'-triphosphate + H2O -> GTP + Diphosphate in the cytosol. Guanosine 3'-diphosphate 5'-triphosphate 3'-diphosphatase (EC 3.1.7.2), encoded by MCOL_RS24165 [WP_007776768_1].
- 4-Amino-5-hydroxymethyl-2-methylpyrimidine + ATP -> 4-Amino-2-methyl-5-phosphomethylpyrimidine + ADP + H+ in the cytosol. Hydroxymethylpyrimidine kinase (ATP) (EC 2.7.1.49), encoded by thiD [WP_007768446_1].
- 4-Amino-2-methyl-5-phosphomethylpyrimidine + ATP -> 2-Methyl-4-amino-5-hydroxymethylpyrimidine diphosphate + ADP in the cytosol. Phosphomethylpyrimidine kinase (EC 2.7.4.7), encoded by thiD [WP_007768446_1].
- Chorismate <-> Isochorismate in the cytosol. Isochorismate synthase (EC 5.4.4.2), encoded by MCOL_RS15005 [WP_040631069_1].
- H2O + Isochorismate -> 2,3-Dihydro-2,3-dihydroxybenzoate + Pyruvate in the cytosol. Isochorismatase (EC 3.3.2.1), no gene assigned.
- 2,3-Dihydro-2,3-dihydroxybenzoate + NAD+ <-> 2,3-Dihydroxybenzoate + H+ + NADH in the cytosol. 2,3-dihydro-2,3-dihydroxybenzoate dehydrogenase (EC 1.3.1.28), encoded by MCOL_RS10340 [WP_007771687_1] or MCOL_RS13755 [WP_007772703_1].
- 2,3-Dihydroxybenzoate + ATP + H+ -> (2,3-Dihydroxybenzoyl)adenylate + Diphosphate in the cytosol. 2,3-dihydroxybenzoate adenylate synthase (EC 2.7.7.58), encoded by MCOL_RS04655 [WP_007769970_1].
- 3 (2,3-Dihydroxybenzoyl)adenylate + 3 L-seryl-AMP -> 6 AMP + Enterochelin + 9 H+ in the cytosol. Enterochelin synthase, encoded by MCOL_RS15000 [WP_007773051_1].
- 2,3-Dihydroxybenzoate + ATP -> (2,3-Dihydroxybenzoyl)adenylate + Diphosphate in the cytosol. 2,3-dihydroxybenzoate adenylate synthase (EC 2.7.7.58), encoded by MCOL_RS04655 [WP_007769970_1].
- 3-Methyl-2-oxobutanoate + H2O + 5,10-Methylenetetrahydrofolate -> 2-Dehydropantoate + 5,6,7,8-Tetrahydrofolate in the cytosol. 3-methyl-2-oxobutanoate hydroxymethyltransferase (EC 2.1.2.11), encoded by panB [WP_007770659_1].
- 2-Dehydropantoate + H+ + NADPH -> NADP+ + (R)-Pantoate in the cytosol. 2-dehydropantoate 2-reductase (EC 1.1.1.169), encoded by MCOL_RS00730 [WP_007768186_1] or WP_080598621.1.
- H2O + NAD+ -> AMP + 2 H+ + NMN in the cytosol. NAD diphosphatase (EC 3.6.1.9), encoded by nudC [WP_007773023_1] or ligA [WP_007775575_1].
- ATP + H+ + NMN -> NAD+ + Diphosphate in the cytosol. Nicotinamide-nucleotide adenylyltransferase (EC 2.7.7.18), no gene assigned.
- ATP + NAD+ -> ADP + H+ + NADP+ in the cytosol. NAD kinase (EC 2.7.1.23), encoded by MCOL_RS22595 [WP_007775961_1].
- H2O + NAD+ -> ADPribose + H+ + Nicotinamide in the cytosol. NAD nucleosidase (EC 3.5.1.-), no gene assigned.
- H2O + Nicotinamide -> Nicotinate + Ammonium in the cytosol. Nicotinamidase (EC 3.5.1.19), encoded by MCOL_RS04010 [WP_007769836_1] or MCOL_RS05285 [WP_007770132_1] or WP_040629806.1.
- ATP + Deamino-NAD+ + Ammonium -> AMP + H+ + NAD+ + Diphosphate in the cytosol. NAD synthase (nh3) (EC 6.3.1.5), encoded by mnmA [WP_007775585_1].
- ATP + N Ribosylnicotinamide C11H15N2O5 -> ADP + H+ + NMN in the cytosol. Ribosylnicotinamide kinase (EC 2.7.1.22), encoded by MCOL_RS22210 [WP_007775769_1].
- ATP + H+ + L-Serine <-> Diphosphate + L-seryl-AMP in the cytosol. (L-seryl)adenylate synthase, no gene assigned.